N-acetylneuraminate metabolism in Streptomyces lasalocidi

Class: Amino-sugar metabolism. Proteins placed by automatic annotation (unreviewed entries).

Member: N-acylneuraminate cytidylyltransferase (EC 2.7.7.43). Genes: E4U91_21575 (A0A4U5WK89)
  an N-acylneuraminate + CTP = a CMP-N-acyl-beta-neuraminate + diphosphate [RHEA:11344]
